Subunit: RNF26
Organism: Homo sapiens

Predicted complexes listed under this subunit:
- ZNF143, RNF26 [hu.MAP, hu.MAP2, hu.MAP3]